beta-Lactam resistance - Sphingobium amiense
KEGG pathway sami01501
Organism: Sphingobium amiense (Prokaryotes > Bacteria > Alphaproteobacteria > Sphingobium)
Projected from a reference pathway through KEGG orthologs, so not all of it need apply to this organism.
Class: Human Diseases > Drug resistance: antimicrobial

## Interactions and regulation (reference wiring, genes placed by orthology)
  SAMIE_1020140 [nagZ] indirectly inhibits SAMIE_1021050 [blaI].
  SAMIE_1021050 [blaI] represses expression of SAMIE_1000520 [penP]/SAMIE_1002150 [penP]/SAMIE_1013850 [penP].
  SAMIE_1000520 [penP]/SAMIE_1002150 [penP]/SAMIE_1013850 [penP] inhibits beta-Lactam antibiotics.
  beta-Lactam antibiotics inhibits SAMIE_1005830 [mrcA]/SAMIE_1029170 [mrcA]/SAMIE_1035550 [mrcA], SAMIE_1012220 [mrdA], SAMIE_1020030 [ftsI] and the complex of SAMIE_1008090 [acrB] group (SAMIE_1008090 [acrB], SAMIE_1011270 [acrB], SAMIE_1020300 [acrB], SAMIE_1027760 [acrB], SAMIE_1029960 [acrB]) + SAMIE_1008080 [acrA] group (SAMIE_1008080 [acrA], SAMIE_1011260 [acrA], SAMIE_1020310 [acrA], SAMIE_1027750 [acrA], SAMIE_1029970 [acrA]) + SAMIE_1011230 [tolC] group (SAMIE_1011230 [tolC], SAMIE_1018560 [tolC], SAMIE_1001460 [oprM], SAMIE_1004840 [oprM], SAMIE_1008100 [oprM], SAMIE_1011790 [oprM], SAMIE_1021520 [oprM], SAMIE_1029950 [oprM]).
  beta-Lactam antibiotics indirectly activates SAMIE_1008170 [ampG].
  beta-Lactam antibiotics activates SAMIE_1021040 [blaR1].
  SAMIE_1021040 [blaR1] inhibits SAMIE_1021050 [blaI].
  SAMIE_1008170 [ampG] indirectly activates SAMIE_1020140 [nagZ].
  SAMIE_1033330 [bla2] inhibits beta-Lactam antibiotics.

## Genes
  SAMIE_1008170: MFS transporter [K08218]
  SAMIE_1020140: beta-N-acetylhexosaminidase [K01207; EC 3.2.1.52]
  SAMIE_1021040: energy transducer TonB [K02172]
  SAMIE_1021050: BlaI/MecI/CopY family transcriptional regulator [K02171]
  SAMIE_1000520: serine hydrolase [K17836; EC 3.5.2.6]
  SAMIE_1002150: serine hydrolase [K17836; EC 3.5.2.6]
  SAMIE_1013850: SGM family class A beta-lactamase [K17836; EC 3.5.2.6]
  SAMIE_1008080: efflux RND transporter periplasmic adaptor subunit [K03585]
  SAMIE_1011260: efflux RND transporter periplasmic adaptor subunit [K03585]
  SAMIE_1020310: efflux RND transporter periplasmic adaptor subunit [K03585]
  SAMIE_1027750: efflux RND transporter periplasmic adaptor subunit [K03585]
  SAMIE_1029970: efflux RND transporter periplasmic adaptor subunit [K03585]
  SAMIE_1008090: multidrug efflux RND transporter permease subunit [K18138]
  SAMIE_1011270: AcrB/AcrD/AcrF family protein [K18138]
  SAMIE_1020300: AcrB/AcrD/AcrF family protein [K18138]
  SAMIE_1027760: AcrB/AcrD/AcrF family protein [K18138]
  SAMIE_1029960: hydrophobe/amphiphile efflux-1 family RND transporter [K18138]
  SAMIE_1001460: RND transporter [K18139]
  SAMIE_1004840: RND transporter [K18139]
  SAMIE_1008100: transporter [K18139]
  SAMIE_1011790: RND transporter [K18139]
  SAMIE_1021520: multidrug transporter [K18139]
  SAMIE_1029950: transporter [K18139]
  SAMIE_1011230: channel protein TolC [K12340]
  SAMIE_1018560: membrane protein [K12340]
  SAMIE_1005830: penicillin-binding protein [K05366; EC 2.4.99.28, 3.4.16.4]
  SAMIE_1029170: penicillin-binding protein [K05366; EC 2.4.99.28, 3.4.16.4]
  SAMIE_1035550: penicillin-binding protein [K05366; EC 2.4.99.28, 3.4.16.4]
  SAMIE_1012220: penicillin-binding protein 2 [K05515; EC 3.4.16.4]
  SAMIE_1020030: penicillin-binding protein 2 [K03587; EC 3.4.16.4]
  SAMIE_1033330: subclass B3 metallo-beta-lactamase [K17837; EC 3.5.2.6]

## Modules complete in this genome
  beta-Lactam resistance, Bla system (M00627)
